Siroheme biosynthesis in Polynucleobacter asymbioticus QLW-P1DMWA-1

Class: Porphyrin-containing compound metabolism. Proteins placed by automatic annotation (unreviewed entries).

Other members. Genes: Pnuc_0343 (A4SVP9), Pnuc_0998 (A4SXK0)
